A KEGG organism pathway
Organism: Weissella sagaensis (Prokaryotes > Bacteria > Bacilli > Weissella)
Projected from a reference pathway through KEGG orthologs, so not all of it need apply to this organism.
Only part of this genome's gene assignments is listed here.

[Genes]
- dnaB (AB9G37_05865): replicative DNA helicase [K02314; EC 5.6.2.3]
- dnaG (AB9G37_02850): DNA primase [K02316; EC 2.7.7.101]
- polA (AB9G37_02910): DNA polymerase I [K02335; EC 2.7.7.7]
- AB9G37_03715: DNA polymerase III subunit alpha [K02337; EC 2.7.7.7]
- dnaN (AB9G37_07360): DNA polymerase III subunit beta [K02338; EC 2.7.7.7]
- holB (AB9G37_08745): DNA polymerase III subunit delta' [K02341; EC 2.7.7.7]
- AB9G37_07965: PolC-type DNA polymerase III [K02342; EC 2.7.7.7]
- dnaX (AB9G37_08715): DNA polymerase III subunit gamma/tau [K02343; EC 2.7.7.7]
- ruvB (AB9G37_01600): holliday junction DNA helicase RuvB [K03551; EC 5.6.2.4]
- recA (AB9G37_04170): recombination protein RecA [K03553]
- recO (AB9G37_01520): DNA repair protein RecO (recombination protein O) [K03584]
- recF (AB9G37_07350): DNA replication and repair protein RecF [K03629]
- recN (AB9G37_00630): DNA repair protein RecN (Recombination protein N) [K03631]
- recG (AB9G37_01180): ATP-dependent DNA helicase RecG [K03655; EC 5.6.2.4]
- recU (AB9G37_03125): recombination protein U [K03700]
- priA (AB9G37_01125): primosomal protein N' (replication factor Y) (superfamily II helicase) [K04066; EC 5.6.2.4]
- recJ (AB9G37_03860): single-stranded-DNA-specific exonuclease [K07462; EC 3.1.-.-]
- dnaI (AB9G37_03040): primosomal protein DnaI [K11144]
- addA (AB9G37_06130): ATP-dependent helicase/nuclease subunit A [K16898; EC 5.6.2.4, 3.1.-.-]

This pathway is Homologous recombination - Weissella sagaensis.
KEGG pathway wsa03440
Class: Genetic Information Processing > Replication and repair
